Pathway: Propanoate metabolism - Ixodes scapularis (black-legged tick)
KEGG pathway isc00640
Organism: Ixodes scapularis (black-legged tick) (Eukaryotes > Animals > other Arthropods > Chelicerates)
Derived from the reference map by orthology, which does not show that the pathway is active here.
Class: Metabolism > Carbohydrate metabolism

Reactions
Propanoyl-CoA <=> Propenoyl-CoA. Electron-transferring flavoprotein + Propanoyl-CoA <=> Reduced electron-transferring flavoprotein + Propenoyl-CoA (R04432, EC 1.3.8.1). Catalysed by butyryl-CoA dehydrogenase: Arc42 (8025842).
Propanoyl-CoA <=> Propenoyl-CoA. Propanoyl-CoA + Oxygen <=> Propenoyl-CoA + Hydrogen peroxide (R12356, EC 1.3.3.6). Catalysed by acyl-CoA oxidase: ACOX1 (8027406), 8040126.
Propenoyl-CoA <=> 3-Hydroxypropionyl-CoA. 3-Hydroxypropionyl-CoA <=> Propenoyl-CoA + H2O (R03045, EC 4.2.1.17). Catalysed by enoyl-CoA hydratase / long-chain 3-hydroxyacyl-CoA dehydrogenase: 120848689, 8052272.
3-Oxopropanoate => Acetyl-CoA. 3-Oxopropanoate + CoA + NAD+ <=> Acetyl-CoA + CO2 + NADH + H+ (R00705, EC 1.2.1.18, 1.2.1.27). Catalysed by malonate-semialdehyde dehydrogenase (acetylating) / methylmalonate-semialdehyde dehydrogenase: 8026920.
3-Oxopropanoate => Acetyl-CoA. 3-Oxopropanoate + CoA + NADP+ <=> Acetyl-CoA + CO2 + NADPH + H+ (R00706, EC 1.2.1.18). Catalysed by malonate-semialdehyde dehydrogenase (acetylating) / methylmalonate-semialdehyde dehydrogenase: 8026920.
Propanoyl-CoA => (S)-Methylmalonyl-CoA. ATP + Propanoyl-CoA + HCO3- <=> ADP + Orthophosphate + (S)-Methylmalonyl-CoA (R01859, EC 6.4.1.3). Catalysed by propionyl-CoA carboxylase beta subunit: 8037842.
(R)-Methylmalonyl-CoA <=> Succinyl-CoA (R00833, EC 5.4.99.2). Catalysed by methylmalonyl-CoA mutase: 115324244.
Propanoyl-CoA <=> Propionyladenylate. Propionyladenylate + CoA <=> AMP + Propanoyl-CoA (R00926, EC 6.2.1.1). Catalysed by acetyl-CoA synthetase: 8026642, AcCoAS (8027875).
Propionyladenylate <=> Propanoate. ATP + Propanoate <=> Diphosphate + Propionyladenylate (R01354, EC 6.2.1.1). Catalysed by acetyl-CoA synthetase: 8026642, AcCoAS.
Thiamin diphosphate + 2-Oxobutanoate => 2-(alpha-Hydroxypropyl)thiamine diphosphate. 2-Oxobutanoate + Thiamin diphosphate <=> 2-(alpha-Hydroxypropyl)thiamine diphosphate + CO2 (R10996, EC 1.2.4.4). Catalysed by 2-oxoisovalerate dehydrogenase E1 component subunit beta: BckdhB (8053605).
2-(alpha-Hydroxypropyl)thiamine diphosphate + Enzyme N6-(lipoyl)lysine <=> Enzyme N6-(S-propyldihydrolipoyl)lysine + Thiamin diphosphate (R10997, EC 1.2.4.4). Catalysed by 2-oxoisovalerate dehydrogenase E1 component subunit beta: BckdhB.
Enzyme N6-(dihydrolipoyl)lysine => Enzyme N6-(lipoyl)lysine. Enzyme N6-(dihydrolipoyl)lysine + NAD+ <=> Enzyme N6-(lipoyl)lysine + NADH + H+ (R07618, EC 1.8.1.4). Catalysed by dihydrolipoyl dehydrogenase: 120850418.
Acetyl-CoA => Malonyl-CoA. ATP + Acetyl-CoA + HCO3- <=> ADP + Orthophosphate + Malonyl-CoA (R00742, EC 6.4.1.2). Catalysed by acetyl-CoA carboxylase / biotin carboxylase 1: ACC (8038327).
(S)-Methylmalonate semialdehyde => Propanoyl-CoA. (S)-Methylmalonate semialdehyde + CoA + NAD+ <=> Propanoyl-CoA + CO2 + NADH + H+ (R00935, EC 1.2.1.27). Catalysed by malonate-semialdehyde dehydrogenase (acetylating) / methylmalonate-semialdehyde dehydrogenase: 8026920.
Succinate <=> Succinyl-CoA. GTP + Succinate + CoA <=> GDP + Orthophosphate + Succinyl-CoA (R00432, EC 6.2.1.4). Catalysed by succinyl-CoA synthetase alpha subunit: Scsalpha1 (8032695); succinyl-CoA synthetase beta subunit: ScsbetaG (115326392), ScsbetaA (8036271).
